One subsystem of EMBL GEMs Streptoalloteichus hindustanus DSM 44523, a genome-scale metabolic model of Streptoalloteichus hindustanus DSM 44523: 36 reactions and 27 genes.
The model file names no subsystems; reactions are grouped by the subsystem or pathway that their identifiers have in BiGG, VMH, KEGG or MetaCyc, so a group may be only a fragment of its pathway.

1. Arsenate reductase, EC 1.20.4.1
   Arsenate + 2 Reduced glutathione -> Arsenite + Oxidized glutathione + H2O  (cytosol)
   Genes: WP_073487152.1

2. Chloride transport out via proton antiport (2:1) (periplasm)
   H+ [cytosol] + 2 Chloride [periplasm] -> 2 Chloride [cytosol] + H+ [periplasm]
   Genes: WP_083959581.1

3. Enterochelin Esterase, EC 3.1.1
   Enterochelin + 3 H2O -> 3 2,3-dihydroxybenzoylserine + 3 H+  (cytosol)
   Genes: WP_073487538.1

4. Glycosyl transferase
   Enterochelin + UDPglucose -> H+ + UDP + Enterobactin monoglycosylated  (cytosol)
   Genes: WP_073487607.1

5. Glycosyl transferase
   UDPglucose + Enterobactin monoglycosylated -> H+ + UDP + Salmochelin-S4  (cytosol)
   Genes: WP_073487607.1

6. FMNH2-dependent monooxygenase, EC 1.14.14.5
   Reduced FMN + Isethionic acid + O2 -> FMN + Glycolaldehyde + H+ + H2O + Sulfite  (cytosol)
   Genes: WP_073479567.1

7. FMNH2-dependent monooxygenase (methanesulfonate), EC 1.14.14.5
   Reduced FMN + Methanesulfonate + O2 -> Formaldehyde + FMN + H+ + H2O + Sulfite  (cytosol)
   Genes: WP_073479567.1

8. FMNH2-dependent monooxygenase (ethanesulfonate)
   Ethanesulfonate + Reduced FMN + O2 -> Acetaldehyde + FMN + H+ + H2O + Sulfite  (cytosol)
   Genes: WP_073479567.1

9. FMNH2-dependent monooxygenase (butanesulfonate), EC 1.14.14.5
   Butanesulfonate + Reduced FMN + O2 -> Butanal + FMN + H+ + H2O + Sulfite  (cytosol)
   Genes: WP_073479567.1

10. FMNH2-dependent monooxygenase (sulfoacetate)
   Reduced FMN + O2 + Sulfoacetate -> FMN + Glyoxylate + H+ + H2O + Sulfite  (cytosol)
   Genes: WP_073479567.1

11. Fe-enterobactin transport via ABC system (periplasm), EC 3.6.3.34
   ATP [cytosol] + H2O [cytosol] + Fe-enterobactin [periplasm] -> ADP [cytosol] + Fe-enterobactin [cytosol] + H+ [cytosol] + Phosphate [cytosol]
   Genes: WP_073484717.1 and WP_083959299.1 and WP_083959300.1 and WP_083959522.1

12. Enterochelin Esterase (Fe containing)
   Fe-enterobactin + 3 H2O -> 3 2,3-dihydroxybenzoylserine + Fe3+ + 3 H+  (cytosol)
   Genes: WP_073487538.1

13. Enterochelin transport (secretion periplasm)
   Enterochelin [periplasm] + H+ [periplasm] -> H+ [cytosol] + Enterochelin [extracellular space]

14. Magnesium (+2) transport in via diffusion
   Magnesium [periplasm] -> Magnesium [cytosol]
   Genes: WP_073483225.1

15. Magnesium (Mg+2) ABC transporter (ubtake, periplasm), EC 3.6.3.2
   ATP [cytosol] + H2O [cytosol] + Magnesium [periplasm] -> ADP [cytosol] + H+ [cytosol] + Magnesium [cytosol] + Phosphate [cytosol]
   Genes: WP_073483741.1 or WP_073487137.1

16. Nitrious oxide transport (diffusion)
   Nitrous oxide [periplasm] <-> Nitrous oxide [cytosol]
   Genes: none (spontaneous)

17. Sodium proton antiporter (H:NA is 2) (periplasm)
   Sodium [cytosol] + 2 H+ [periplasm] -> 2 H+ [cytosol] + Sodium [periplasm]
   Genes: WP_083960043.1

18. Sodium transport out via proton antiport (cytoplasm to periplasm)
   Sodium [cytosol] + H+ [periplasm] -> H+ [cytosol] + Sodium [periplasm]
   Genes: WP_073484730.1 or WP_083959414.1

19. Ammonia reversible transport (periplasm)
   Ammonium [periplasm] <-> Ammonium [cytosol]
   Genes: none (spontaneous)

20. Salmochelin S4 transport secretion periplasm
   H+ [periplasm] + Salmochelin-S4 [periplasm] -> H+ [cytosol] + Salmochelin-S4 [extracellular space]

21. Sulfate transport in via proton symport (periplasm to cytoplasm)
   H+ [periplasm] + Sulfate [periplasm] -> H+ [cytosol] + Sulfate [cytosol]

22. Cadmium (Cd+2) transport out via proton antiport (periplasm)
   Cadmium [cytosol] + H+ [periplasm] -> H+ [cytosol] + Cadmium [periplasm]
   Genes: WP_073481701.1 or WP_073485064.1 or WP_083960220.1

23. Cadmium (+2) transport in via permease (no H+)
   Cadmium [periplasm] -> Cadmium [cytosol]

24. Cobalt (Co+2) transport out via proton antiport (periplasm)
   Co2+ [cytosol] + H+ [periplasm] -> H+ [cytosol] + Co2+ [periplasm]
   Genes: WP_073481701.1 or WP_073485064.1 or WP_083960220.1

25. Cobalt transport in via permease (no H+)
   Co2+ [periplasm] -> Co2+ [cytosol]
   Genes: WP_073483225.1

26. Iron (II) transport via ABC system (periplasm)
   ATP [cytosol] + H2O [cytosol] + Fe2+ [periplasm] -> ADP [cytosol] + Fe2+ [cytosol] + H+ [cytosol] + Phosphate [cytosol]
   Genes: WP_073482283.1 or WP_073482771.1

27. Iron (Fe+2) transport out via proton antiport (periplasm)
   Fe2+ [cytosol] + H+ [periplasm] -> H+ [cytosol] + Fe2+ [periplasm]
   Genes: WP_073481701.1

28. Iron (II) transport in via proton symport (periplasm)
   Fe2+ [periplasm] + H+ [periplasm] -> Fe2+ [cytosol] + H+ [cytosol]
   Genes: WP_073480333.1

29. Potassium transport in via proton symport (periplasm)
   H+ [periplasm] + Potassium [periplasm] -> H+ [cytosol] + Potassium [cytosol]
   Genes: WP_073485664.1 or WP_073487211.1

30. Potassium transport out via proton antiport (periplasm)
   Potassium [cytosol] + H+ [periplasm] -> H+ [cytosol] + Potassium [periplasm]
   Genes: WP_073484730.1 or WP_073487211.1 or WP_073488691.1

31. Manganese (Mn+2) transport out via proton antiport (periplasm)
   Mn2+ [cytosol] + H+ [periplasm] -> H+ [cytosol] + Mn2+ [periplasm]
   Genes: WP_073481701.1 or WP_073485064.1 or WP_083960220.1

32. Manganese Mn2 transport via ABC system periplasm, EC 3.6.3.35
   ATP [cytosol] + H2O [cytosol] + Mn2+ [periplasm] -> ADP [cytosol] + H+ [cytosol] + Mn2+ [cytosol] + Phosphate [cytosol]
   Genes: WP_073480026.1 and WP_073489668.1 and WP_083959306.1

33. Nickle (Ni+2) transport out via proton antiport (periplasm)
   Nickel [cytosol] + H+ [periplasm] -> H+ [cytosol] + Nickel [periplasm]
   Genes: WP_073481701.1 or WP_073485064.1 or WP_083960220.1

34. Nickel (+2) transport in via permease (no H+)
   Nickel [periplasm] -> Nickel [cytosol]
   Genes: WP_073483225.1

35. Zinc (Zn+2) transport out via proton antiport (periplasm)
   Zinc [cytosol] + H+ [periplasm] -> H+ [cytosol] + Zinc [periplasm]
   Genes: WP_073481701.1 or WP_073485064.1 or WP_083960220.1

36. Zinc (Zn+2) transport via ABC system (periplasm), EC 3.6.3.5
   ATP [cytosol] + H2O [cytosol] + Zinc [periplasm] -> ADP [cytosol] + H+ [cytosol] + Phosphate [cytosol] + Zinc [cytosol]
   Genes: WP_073480026.1 and WP_073489668.1 and WP_083959306.1

Subsystem: Inorganic Ion Transport and Metabolism